# 484945 targets

Organism: Arabidopsis lyrata
Source: PlantRegMap
Method: promoter motif matches that lie in conserved elements or pass the FunTFBS conservation filter

Targets with a functional binding site (FunTFBS) (83):
313512, 317559, 330471, 332760, 333558, 334590, 350906, 353194, 359033, 470409, 470953, 472948, 473372, 474246, 474967, 476174, 476509, 476910, 477103, 477481, 478019, 478211, 478719, 482070, 483034,
483109, 484593, 485583, 485662, 485679, 485823, 487267, 487915, 487916, 488942, 489859, 490525, 491464, 492902, 493016, 493212, 494534, 495358, 496027, 497165, 889567, 889656, 895387, 896904, 898832,
900866, 903098, 908066, 914873, 915048, 916914, 919535, 921778, 923035, 924303, 924870, 925037, 925059, 927703, 927728, 927786, 928106, 929350, 929992, 935110, 935472, 935657, 936205, 936538, 936729,
936758, 941827, 942565, 942781, 943075, 946346, 947229, 949703

Targets with a motif in a conserved element (224):
921768, 320561, 481287, 489354, 472486, 487960, 950763, 485568, 492427, 472753, 930336, 922978, 319343, 475338, 492757, 312395, 897878, 897428, 325871, 491520, 330245, 916940, 475597, 353057, 474494,
477853, 944743, 910868, 475428, 897469, 942551, 482813, 949927, 474592, 488850, 485075, 941515, 489643, 915575, 488300, 478831, 910452, 484041, 480680, 945842, 932740, 323872, 492627, 484097, 480719,
317478, 950187, 922597, 919352, 470124, 926277, 940546, 340760, 493105, 491498, 478178, 923392, 476226, 925535, 911014, 920337, 923075, 950843, 944876, 478089, 949817, 492629, 931466, 493200, 473685,
491097, 912263, 897842, 894620, 491535, 931890, 484620, 356455, 488423, 915255, 477431, 482620, 492401, 480640, 470563, 484185, 479245, 483746, 478522, 480266, 492906, 901732, 947621, 477918, 473061,
481592, 905913, 917292, 341959, 486997, 930658, 494576, 495420, 948245, 935522, 491374, 888113, 487610, 485676, 489795, 483050, 929239, 951469, 494278, 951058, 946634, 477852, 486404, 338146, 926782,
332090, 920122, 897443, 325150, 932342, 926637, 491187, 483228, 475957, 324008, 914534, 481207, 938002, 917547, 476307, 481549, 923933, 491396, 913877, 335316, 928973, 485891, 479022, 481234, 475678,
483721, 474746, 493633, 487908, 949999, 951554, 896731, 351631, 470771, 492346, 890493, 946314, 483104, 315394, 470558, 493104, 492007, 488229, 893569, 478161, 343891, 321055, 482457, 927099, 940712,
495134, 936142, 951545, 936424, 934048, 481988, 470458, 331733, 359293, 932254, 492066, 484963, 891186, 943663, 495044, 477445, 948887, 944233, 952436, 486184, 921459, 470281, 321672, 476336, 478950,
925530, 348782, 484119, 492641, 490376, 345050, 487900, 925548, 324562, 941312, 477757, 924987, 952538, 951443, 892269, 481208, 477698, 893775, 472745, 359205, 472246, 339164, 493840, 489740
